Protein modification > glycosylation > N-linked glycosylation > DPMS dolichol-phosphate-mannose synthase complex > membrane-anchor component DPMS3
Beta vulgaris, MapMan bin assignment (PLAZA 5.0)

Identifier: 18.1.1.2.3
Parent bin: Protein modification > glycosylation > N-linked glycosylation > DPMS dolichol-phosphate-mannose synthase complex

Genes assigned to this bin (1):
- EL10Ac7g17901
